A KEGG organism pathway
Organism: Apibacter sp. B2966 (Prokaryotes > Bacteria > Bacteroidota > Apibacter)
Projected from a reference pathway through KEGG orthologs, so not all of it need apply to this organism.

[Reactions]
  D-Glucose 1-phosphate => dTDP-glucose. dTTP + D-Glucose 1-phosphate <=> Diphosphate + dTDP-glucose (R02328, EC 2.7.7.24). Catalysed by glucose-1-phosphate thymidylyltransferase: G8C43_04705, rfbA (G8C43_06510).
  dTDP-glucose => dTDP-4-oxo-6-deoxy-D-glucose. dTDP-glucose <=> dTDP-4-oxo-6-deoxy-D-glucose + H2O (R06513, EC 4.2.1.46). Catalysed by dTDP-glucose 4,6-dehydratase: rfbB (G8C43_06520).

Name of this pathway: Acarbose and validamycin biosynthesis - Apibacter sp. B2966
KEGG pathway apib00525
Class: Metabolism > Biosynthesis of other secondary metabolites
